Sulfur metabolism - Caballeronia sp. SBC2
KEGG pathway caba00920
Organism: Caballeronia sp. SBC2 (Prokaryotes > Bacteria > Betaproteobacteria > Caballeronia)
Projected from a reference pathway through KEGG orthologs, so not all of it need apply to this organism.
Class: Metabolism > Energy metabolism

Assimilatory sulfate reduction, sulfate => H2S (module M00176, complete in this genome)
Step 1: Sulfate <=> Adenylyl sulfate. ATP + Sulfate <=> Diphosphate + Adenylyl sulfate (R00529, EC 2.7.7.4). Catalysed by sulfate adenylyltransferase subunit 1: cysN (SBC2_07990); sulfate adenylyltransferase subunit 2: cysD (SBC2_07980).
Step 2: Adenylyl sulfate => 3'-Phosphoadenylyl sulfate. ATP + Adenylyl sulfate <=> ADP + 3'-Phosphoadenylyl sulfate (R00509, EC 2.7.1.25). Catalysed by adenylylsulfate kinase: cysC_1 (SBC2_29030), cysC_2 (SBC2_50310), cysC_3 (SBC2_63120).
Step 3: 3'-Phosphoadenylyl sulfate => Sulfite. Thioredoxin + 3'-Phosphoadenylyl sulfate <=> Thioredoxin disulfide + Sulfite + Adenosine 3',5'-bisphosphate (R02021, EC 1.8.4.8). Catalysed by phosphoadenosine phosphosulfate reductase: cysH (SBC2_07970).
Step 4: Sulfite <=> Hydrogen sulfide. Hydrogen sulfide + 3 NADP+ + 3 H2O <=> Sulfite + 3 NADPH + 3 H+ (R00858, EC 1.8.1.2). Catalysed by sulfite reductase (NADPH) flavoprotein alpha-component: napA_2 (SBC2_68200); sulfite reductase (NADPH) hemoprotein beta-component: sir_1 (SBC2_07950).

Cysteine biosynthesis, serine => cysteine (module M00021, complete in this genome)
Step 1: L-Serine => O-Acetyl-L-serine. L-Serine + Acetyl-CoA <=> O-Acetyl-L-serine + CoA (R00586, EC 2.3.1.30). Catalysed by serine O-acetyltransferase: dapH_1 (SBC2_13750), cysE (SBC2_54910), SBC2_68660.
Step 2: O-Acetyl-L-serine + Hydrogen sulfide => L-Cysteine. O-Acetyl-L-serine + Hydrogen sulfide <=> L-Cysteine + Acetate (R00897, EC 2.5.1.47). Catalysed by cysteine synthase: SBC2_51560.

Dimethylsulfoniopropionate (DMSP) degradation, demethylation pathway, DMSP => methanethiol (module M00990, partly present)
Step 1: S,S-Dimethyl-beta-propiothetin => 3-(Methylthio)propanoate. Reaction R10333. No gene is listed for this step.
Step 2: 3-(Methylthio)propanoate => 3-(Methylthio)propanoyl-CoA. ATP + 3-(Methylthio)propanoate + CoA <=> AMP + Diphosphate + 3-(Methylthio)propanoyl-CoA (R10820, EC 6.2.1.44). Catalysed by 3-(methylthio)propionyl---CoA ligase: dmdB_1 (SBC2_18540), SBC2_46610, dmdB_2 (SBC2_52100), dmdB_3 (SBC2_69820).
Step 3: 3-(Methylthio)propanoyl-CoA => 3-(Methylthio)acryloyl-CoA. 3-(Methylthio)propanoyl-CoA + Acceptor <=> 3-(Methylthio)acryloyl-CoA + Reduced acceptor (R11130, EC 1.3.99.41). Catalysed by 3-(methylsulfanyl)propanoyl-CoA dehydrogenase: dmdC_1 (SBC2_03860), dmdC_2 (SBC2_14780), dmdC_3 (SBC2_26680).
Step 4: 3-(Methylthio)acryloyl-CoA => Methanethiol + Acetaldehyde. Reaction R10936. No gene is listed for this step.

Further reactions
Thiosulfate => Tetrathionate. 2 Thiosulfate + 2 Ferricytochrome c <=> Tetrathionate + 2 Ferrocytochrome c (R00029, EC 1.8.2.2). Catalysed by thiosulfate dehydrogenase: tsdA (SBC2_41630).
Sulfate <=> Adenylyl sulfate. ADP + Sulfate <=> Orthophosphate + Adenylyl sulfate (R00530, EC 2.7.7.5). Catalysed by sulfate adenylyltransferase (ADP) / ATP adenylyltransferase: SBC2_44610.
O-Succinyl-L-homoserine + Hydrogen sulfide => Succinate + L-Homocysteine. O-Succinyl-L-homoserine + Hydrogen sulfide <=> L-Homocysteine + Succinate (R01288, EC 2.5.1.-). Catalysed by O-succinylhomoserine sulfhydrylase: metZ (SBC2_56400).
Hydrogen sulfide => Polysulfide. n Hydrogen sulfide + n Quinone <=> Polysulfide + n Hydroquinone (R10152, EC 1.8.5.4). Catalysed by sulfide:quinone oxidoreductase: SBC2_68010.
S-Sulfanylglutathione => Sulfite. S-Sulfanylglutathione + Oxygen + H2O <=> Glutathione + Sulfite (R08678, EC 1.13.11.18). Catalysed by sulfur dioxygenase: blh_1 (SBC2_41690), gloB_4 (SBC2_43200), blh_2 (SBC2_52500).
Sulfite => Sulfate. Sulfite + Quinone + H2O <=> Sulfate + Hydroquinone (R11487, EC 1.8.5.6). Catalysed by sulfite dehydrogenase (quinone) subunit SoeA: soeA (SBC2_17600); sulfite dehydrogenase (quinone) subunit SoeB: soeB (SBC2_17610); sulfite dehydrogenase (quinone) subunit SoeC: soeC (SBC2_17620).
Methanethiol => Hydrogen sulfide. Methanethiol + Oxygen + H2O <=> Hydrogen sulfide + Formaldehyde + Hydrogen peroxide (R01851, EC 1.8.3.4). Catalysed by methanethiol oxidase: mtoX (SBC2_43540).
Thiosulfate => Sulfite. Thiosulfate + Cyanide ion <=> Sulfite + Thiocyanate (R01931, EC 2.8.1.1). Catalysed by thiosulfate/3-mercaptopyruvate sulfurtransferase: sseB (SBC2_56840).
L-Homoserine => O-Succinyl-L-homoserine. Succinyl-CoA + L-Homoserine <=> CoA + O-Succinyl-L-homoserine (R01777, EC 2.3.1.46). Catalysed by homoserine O-acetyltransferase/O-succinyltransferase: metXS (SBC2_00710), metXA_2 (SBC2_60840).
Alkanesulfonate => Sulfite. Alkanesulfonate + Reduced FMN + Oxygen <=> Aldehyde + FMN + Sulfite + H2O (R07210, EC 1.14.14.5). Catalysed by FMN reductase: SBC2_66950; alkanesulfonate monooxygenase: ssuD_1 (SBC2_66460), ssuD_2 (SBC2_66510), msuD (SBC2_67110).
Dimethyl sulfone => Methanesulfonic acid. Dimethyl sulfone + 2 Reduced FMN + 2 Oxygen <=> Methanesulfonic acid + Formaldehyde + 2 FMN + 2 H2O (R10203, EC 1.14.14.35). Catalysed by dimethylsulfone monooxygenase: sfnG_1 (SBC2_37830).
Methanesulfonic acid => Sulfite. Methanesulfonic acid + Reduced FMN + Oxygen <=> FMN + Sulfite + H2O + Formaldehyde (R10206, EC 1.14.14.34, 1.14.14.5). Catalysed by FMN reductase: SBC2_66950; alkanesulfonate monooxygenase: ssuD_1, ssuD_2, msuD.

Other genes on the map
cysA_1 (SBC2_16210): Sulfate/thiosulfate import ATP-binding protein CysA [K02045; EC 7.3.2.3]
cysT (SBC2_16190): sulfate/thiosulfate transport system permease protein [K02046]
cysW (SBC2_16200): sulfate/thiosulfate transport system permease protein [K02047]
sbp_1 (SBC2_01710): sulfate/thiosulfate transport system substrate-binding protein [K02048]
tauB (SBC2_17150): Taurine import ATP-binding protein TauB [K10831; EC 7.6.2.7]
tauA (SBC2_17160): taurine transport system substrate-binding protein [K15551]
ssuC_1 (SBC2_17140): taurine transport system permease protein [K15552]
SBC2_17530: sulfonate transport system substrate-binding protein [K15553]
ssuA_1 (SBC2_25200): sulfonate transport system substrate-binding protein [K15553]
ssuA_2 (SBC2_48260): sulfonate transport system substrate-binding protein [K15553]
ssuA_3 (SBC2_66490): sulfonate transport system substrate-binding protein [K15553]
SBC2_66910: sulfonate transport system substrate-binding protein [K15553]
ssuA_4 (SBC2_66980): sulfonate transport system substrate-binding protein [K15553]
ssuA_5 (SBC2_67120): sulfonate transport system substrate-binding protein [K15553]
ssuA_6 (SBC2_67130): sulfonate transport system substrate-binding protein [K15553]
ssuC_2 (SBC2_17510): sulfonate transport system permease protein [K15554]
ssuC_5 (SBC2_66990): sulfonate transport system permease protein [K15554]
ssuC_6 (SBC2_67000): sulfonate transport system permease protein [K15554]
ssuC_7 (SBC2_67100): sulfonate transport system permease protein [K15554]
nrtD_1 (SBC2_17520): Nitrate import ATP-binding protein NrtD [K15555; EC 7.6.2.14]
ssuB_1 (SBC2_67010): Aliphatic sulfonates import ATP-binding protein SsuB [K15555; EC 7.6.2.14]
ssuB_2 (SBC2_67090): Aliphatic sulfonates import ATP-binding protein SsuB [K15555; EC 7.6.2.14]
sbp_2 (SBC2_16180): sulfate/thiosulfate transport system substrate-binding protein [K23163]

Modules complete in this genome
Cysteine biosynthesis, serine => cysteine (M00021)
Assimilatory sulfate reduction, sulfate => H2S (M00176)
